Prephenate biosynthesis in Acetohalobium arabaticum DSM 5501

Class: Metabolic intermediate biosynthesis. Proteins placed by automatic annotation (unreviewed entries).

Sub-pathway: prephenate from chorismate
Step 1 of 1: chorismate mutase (EC 5.4.99.5). Genes: Acear_1027 (D9QPW2)
  chorismate = prephenate [RHEA:13897]
